# Pentose and glucuronate interconversions - Rhodococcus sp. 008
KEGG pathway rhod00040
Organism: Rhodococcus sp. 008 (Prokaryotes > Bacteria > Actinomycetota > Rhodococcus)
The steps and any description are KEGG's general ones. This genome's genes are matched to them by orthology.
Class: Metabolism > Carbohydrate metabolism

Reactions:
* UDP-glucose <=> UDP-glucuronate. UDP-glucose + H2O + 2 NAD+ <=> UDP-glucuronate + 2 NADH + 2 H+ (R00286, EC 1.1.1.22). Catalysed by UDPglucose 6-dehydrogenase: AOT96_17055, AOT96_17110, AOT96_17125.
* Xylitol <=> D-Xylulose. Xylitol + NAD+ <=> D-Xylulose + NADH + H+ (R01896, EC 1.1.1.14). Catalysed by L-iditol 2-dehydrogenase: AOT96_28500.
* D-Xylulose <=> D-Xylulose 5-phosphate. ATP + D-Xylulose <=> ADP + D-Xylulose 5-phosphate (R01639, EC 2.7.1.17). Catalysed by xylulokinase: AOT96_02580.
* D-Glucose 1-phosphate => UDP-glucose. UTP + D-Glucose 1-phosphate <=> Diphosphate + UDP-glucose (R00289, EC 2.7.7.9). Catalysed by UTP--glucose-1-phosphate uridylyltransferase: AOT96_02160, AOT96_16980.
* 2,5-Dioxopentanoate => 2-Oxoglutarate. 2,5-Dioxopentanoate + NAD+ + H2O <=> 2-Oxoglutarate + NADH + H+ (R11768, EC 1.2.1.-). Catalysed by alpha-ketoglutaric semialdehyde dehydrogenase: AOT96_08015.
* D-Ribulose 5-phosphate <=> D-Xylulose 5-phosphate (R01529, EC 5.1.3.1). Catalysed by ribulose-phosphate 3-epimerase: AOT96_25250.
* D-Ribulose 1-phosphate <=> Glycerone phosphate + Glycolaldehyde (R12696, EC 4.1.2.17). Catalysed by L-fuculose-phosphate aldolase: AOT96_02455.
